Pyruvate metabolism - Glycine max (soybean)
KEGG pathway gmx00620
Organism: Glycine max (soybean) (Eukaryotes > Plants > Eudicots > Pea family)
Genes are placed on KEGG's reference pathway by orthology. The organism may not use every step.
Class: Metabolism > Carbohydrate metabolism

C4-dicarboxylic acid cycle, NADP - malic enzyme type (module M00172, complete in this genome)
1. Phosphoenolpyruvate => Oxaloacetate. Orthophosphate + Oxaloacetate <=> H2O + Phosphoenolpyruvate + CO2 (R00345, EC 4.1.1.31). Catalysed by phosphoenolpyruvate carboxylase: 100785020, PPC1 (100805069), 100807407, 100812219, 100820574, PEPC7 (547456), PEPC17 (547755), PEPC4 (547756), PEPC16 (547769).
2. Oxaloacetate <=> (S)-Malate. (S)-Malate + NADP+ <=> Oxaloacetate + NADPH + H+ (R00343, EC 1.1.1.82). Catalysed by malate dehydrogenase (NADP+): 100305890, 100782567.
3. (S)-Malate <=> Pyruvate + CO2. (S)-Malate + NADP+ <=> Pyruvate + CO2 + NADPH + H+ (R00216, EC 1.1.1.40). Catalysed by malate dehydrogenase (oxaloacetate-decarboxylating)(NADP+): 100782096, 100784112, 100785718, 100791514, 100796117, 100800844, 100801564, 100804607, 100818219.
4. Pyruvate <=> Phosphoenolpyruvate. ATP + Pyruvate + Orthophosphate <=> AMP + Phosphoenolpyruvate + Diphosphate (R00206, EC 2.7.9.1). Catalysed by pyruvate, orthophosphate dikinase: 100786435, 100797319.

Pyruvate oxidation, pyruvate => acetyl-CoA (module M00307, complete in this genome)
1. Pyruvate + Thiamin diphosphate => 2-(alpha-Hydroxyethyl)thiamine diphosphate. Pyruvate + Thiamin diphosphate <=> 2-(alpha-Hydroxyethyl)thiamine diphosphate + CO2 (R00014, EC 1.2.4.1). Catalysed by pyruvate dehydrogenase E1 component subunit alpha: 100778279, 100781250, 100793091, 100802573, 100811207, 100813933, 100816737, 113000432; pyruvate dehydrogenase E1 component subunit beta: 100777306, 100780826, 100787512, 100798407, 100805001, 100811513, 100817577.
2. 2-(alpha-Hydroxyethyl)thiamine diphosphate + Enzyme N6-(lipoyl)lysine <=> [Dihydrolipoyllysine-residue acetyltransferase] S-acetyldihydrolipoyllysine + Thiamin diphosphate (R03270, EC 1.2.4.1). Catalysed by pyruvate dehydrogenase E1 component subunit alpha: 100778279, 100781250, 100793091, 100802573, 100811207, 100813933, 100816737, 113000432; pyruvate dehydrogenase E1 component subunit beta: 100777306, 100780826, 100787512, 100798407, 100805001, 100811513, 100817577.
3. [Dihydrolipoyllysine-residue acetyltransferase] S-acetyldihydrolipoyllysine <=> Acetyl-CoA + Enzyme N6-(dihydrolipoyl)lysine. Acetyl-CoA + Enzyme N6-(dihydrolipoyl)lysine <=> CoA + [Dihydrolipoyllysine-residue acetyltransferase] S-acetyldihydrolipoyllysine (R02569, EC 2.3.1.12). Catalysed by pyruvate dehydrogenase E2 component (dihydrolipoyllysine-residue acetyltransferase): 100778218, 100780758, 100786455, 100799926, 100800280, 100804938, 100810836, 100813087.
- Alternative to steps 1-3: Pyruvate => Acetyl-CoA. Pyruvate + CoA + NAD+ <=> Acetyl-CoA + CO2 + NADH + H+ (R00209, EC 1.2.1.104). Catalysed by pyruvate dehydrogenase E1 component subunit alpha: 100778279, 100781250, 100793091, 100802573, 100811207, 100813933, 100816737, 113000432; pyruvate dehydrogenase E1 component subunit beta: 100777306, 100780826, 100787512, 100798407, 100805001, 100811513, 100817577; dihydrolipoyl dehydrogenase: 100776304, 100782004, 100803176, 100809578; pyruvate dehydrogenase E2 component (dihydrolipoyllysine-residue acetyltransferase): 100778218, 100780758, 100786455, 100799926, 100800280, 100804938, 100810836, 100813087.
4. Enzyme N6-(dihydrolipoyl)lysine <=> Enzyme N6-(lipoyl)lysine. Enzyme N6-(dihydrolipoyl)lysine + NAD+ <=> Enzyme N6-(lipoyl)lysine + NADH + H+ (R07618, EC 1.8.1.4). Catalysed by dihydrolipoyl dehydrogenase: 100776304, 100782004, 100803176, 100809578.

Further reactions
- Oxaloacetate <=> (S)-Malate. (S)-Malate + NAD+ <=> Oxaloacetate + NADH + H+ (R00342, EC 1.1.1.37). Catalysed by malate dehydrogenase: 100783188, 100811402, 547963; malate dehydrogenase: 100170735, 100777296, 100783173, 100799793, 100814078, 100814425, 106797956, MDH-1 (606509), 732641.
- Phosphoenolpyruvate => Pyruvate. ATP + Pyruvate <=> ADP + Phosphoenolpyruvate (R00200, EC 2.7.1.40). Catalysed by pyruvate kinase: 100037452, 100776984, 100780404, 100780644, 100781158, 100787043, 100790331, 100790371, 100797214, 100799747, 100801466, 100802271, 100803036, 100804313, 100807615, 100807864, 100809327, 100815822, 100818193, 102667965, PK3 (547689), 547791.
- Acetyl phosphate => Acetate. Acetyl phosphate + H2O <=> Acetate + Orthophosphate (R00317, EC 3.6.1.7). Catalysed by acylphosphatase: 100796414.
- Acetate <=> Acetyl adenylate. ATP + Acetate <=> Diphosphate + Acetyl adenylate (R00316, EC 6.2.1.1). Catalysed by acetyl-CoA synthetase: 100789257, 100808939; acetate/butyrate---CoA ligase: 100777882, 100808187, 100811706.
- Acetyl adenylate <=> Acetyl-CoA. Acetyl adenylate + CoA <=> AMP + Acetyl-CoA (R00236, EC 6.2.1.1). Catalysed by acetyl-CoA synthetase: 100789257, 100808939; acetate/butyrate---CoA ligase: 100777882, 100808187, 100811706.
- Acetyl-CoA => Acetoacetyl-CoA. 2 Acetyl-CoA <=> CoA + Acetoacetyl-CoA (R00238, EC 2.3.1.9). Catalysed by acetyl-CoA C-acetyltransferase: 100500596, 100776777, 100780213, 100804647.
- Acetyl-CoA => (S)-Malate. (S)-Malate + CoA <=> Acetyl-CoA + H2O + Glyoxylate (R00472, EC 2.3.3.9). Catalysed by malate synthase: 100782820, 100813906, MS (732628).
- (S)-Malate <=> Pyruvate. (S)-Malate + NAD+ <=> Pyruvate + CO2 + NADH + H+ (R00214, EC 1.1.1.39). Catalysed by malate dehydrogenase (decarboxylating): 100775394, 100795823, 100799344, 100806545, 100811081.
- Acetyl-CoA => Malonyl-CoA. ATP + Acetyl-CoA + HCO3- <=> ADP + Orthophosphate + Malonyl-CoA (R00742, EC 6.4.1.2). Catalysed by acetyl-CoA carboxylase, biotin carboxylase subunit: ACCC-2 (547498), ACCC-3 (547995); acetyl-CoA carboxylase carboxyl transferase subunit alpha: ACCA-3 (100037449), ACCA-2 (100037462), ACCA-1 (547859); acetyl-CoA carboxylase carboxyl transferase subunit beta: accD (3989306); acetyl-CoA carboxylase biotin carboxyl carrier protein: 100777962, 100778244, 100807065, ACCB-2 (547599), ACCB-1 (548072); acetyl-CoA carboxylase / biotin carboxylase 1: 100778658.
- Acetyl-CoA => alpha-Isopropylmalate. alpha-Isopropylmalate + CoA <=> Acetyl-CoA + 3-Methyl-2-oxobutanoic acid + H2O (R01213, EC 2.3.3.13). Catalysed by 2-isopropylmalate synthase: 100776166, 100778148, 100788955, 100797422, 100807538, 100812918, 100816439, N-56 (547778).
- (R)-Lactate => Pyruvate. (R)-Lactate + 2 Ferricytochrome c <=> Pyruvate + 2 Ferrocytochrome c + 2 H+ (R00197, EC 1.1.2.4). Catalysed by D-lactate dehydrogenase (cytochrome): 100803612.
- Oxaloacetate <=> Phosphoenolpyruvate. ATP + Oxaloacetate <=> ADP + Phosphoenolpyruvate + CO2 (R00341, EC 4.1.1.49). Catalysed by phosphoenolpyruvate carboxykinase (ATP): 100777147, 100777507, 100781710, 100786257, 100789390, 100791015, 106794362.
- Phosphoenolpyruvate => Pyruvate. Nucleoside triphosphate + Pyruvate <=> NDP + Phosphoenolpyruvate (R02320, EC 2.7.1.40). Catalysed by pyruvate kinase: 100037452, 100776984, 100780404, 100780644, 100781158, 100787043, 100790331, 100790371, 100797214, 100799747, 100801466, 100802271, 100803036, 100804313, 100807615, 100807864, 100809327, 100815822, 100818193, 102667965, PK3, 547791.
- (S)-Malate <=> Fumarate. (S)-Malate <=> Fumarate + H2O (R01082, EC 4.2.1.2). Catalysed by fumarate hydratase, class II: 100810850, 100813552, 100819617.
- (S)-Lactate <=> Pyruvate. (S)-Lactate + NAD+ <=> Pyruvate + NADH + H+ (R00703, EC 1.1.1.27). Catalysed by L-lactate dehydrogenase: 100803035, 100814897, 100818856.
- Ethanol <=> Acetaldehyde. Ethanol + NADP+ <=> Acetaldehyde + NADPH + H+ (R00746, EC 1.1.1.2). Catalysed by alcohol dehydrogenase (NADP+): 100781137, 100781684, 100784139, 100788951, 100789478, 100792657, 100801791, 100802323, 100809492, 100816064, 121174670.
- Acetaldehyde <=> Acetate. Acetaldehyde + NAD+ + H2O <=> Acetate + NADH + H+ (R00710, EC 1.2.1.3). Catalysed by aldehyde dehydrogenase (NAD+): ALDH2B8 (100777399), ALDH3H4 (100778722), ALDH2B2 (100782019), ALDH3H2 (100783726), ALDH3J1 (100784210), ALDH2B1 (100786773), ALDH3J3 (100798020), ALDH2B6 (100798892), ALDH3I1 (100800699), ALDH22A1 (100802990), ALDH3H1 (100803104), ALDH3F2 (100808513), ALDH3F1 (100809812), ALDH2B4 (100811501), ALDH2B5 (100811891), ALDH3H3 (100816594), ALDH3J2 (100817701), ALDH3J4 (100819197); aldehyde dehydrogenase family 7 member A1: ALDH7B2 (100811186), ALDH7B1 (547717).
- Ethanol <=> Acetaldehyde. Ethanol + NAD+ <=> Acetaldehyde + NADH + H+ (R00754, EC 1.1.1.1). Catalysed by alcohol dehydrogenase: 100785720, 100787307, 100792487, 100815166, 100819896, 100819938; S-(hydroxymethyl)glutathione dehydrogenase / alcohol dehydrogenase: 100499743, 100500200, 100500201, 100788053, 100788587, 100793008, 100798341, 100801886, 100806887, 100816775, 100817521; alcohol dehydrogenase class-P: 100775490, 100783318, ADH2 (100783858), 100785720, 100787307, 100792487, 100800668, 100801918, 100815166, 100819896, 100819938, 547658.
- (R)-S-Lactoylglutathione => (R)-Lactate. (R)-S-Lactoylglutathione + H2O <=> Glutathione + (R)-Lactate (R01736, EC 3.1.2.6). Catalysed by hydroxyacylglutathione hydrolase: GLYII-8 (100527131), GLYII-4 (100777052), GLYII-3 (100785138), GLYII-5 (100805615), GLYII-7 (100816314), GLYII-9 (100819370).
- Methylglyoxal => (R)-Lactate. (R)-Lactate <=> Methylglyoxal + H2O (R09796, EC 4.2.1.130). Catalysed by D-lactate dehydratase: 100791599, 100795300.
- (R)-S-Lactoylglutathione <=> Methylglyoxal. (R)-S-Lactoylglutathione <=> Glutathione + Methylglyoxal (R02530, EC 4.4.1.5). Catalysed by lactoylglutathione lyase: GLYI-8 (100775714), GLYI-16 (100779383), GLYI-4 (100780463), GLYI-11 (100781439), GLYI-7 (100793089), GLYI-10 (100794901), GLYI-21 (100799447), GLYI-1 (100802155), GLYI-14 (100806648), GLYI-3 (100810908), GLXI (547667).

Compounds on the reference map, across all species
Pyruvate; Acetyl-CoA; Acetate; Oxaloacetate; Succinate; Formate; Thiamin diphosphate; Phosphoenolpyruvate; Malonyl-CoA; Acetaldehyde; Fumarate; (S)-Malate; (S)-Lactate; Acetyl phosphate; (R)-Lactate; Acetoacetyl-CoA; (S)-Lactaldehyde; Ethanol; Methylglyoxal; (R)-Lactaldehyde; (R)-2-Hydroxybutane-1,2,4-tricarboxylate; (R)-2-Ethylmalate; alpha-Isopropylmalate; Acetylenedicarboxylate; (R)-S-Lactoylglutathione; 2-Hydroxyethylenedicarboxylate; 2-(alpha-Hydroxyethyl)thiamine diphosphate; Acetyl adenylate; 2-Propylmalate; Enzyme N6-(lipoyl)lysine; Enzyme N6-(dihydrolipoyl)lysine; [Dihydrolipoyllysine-residue acetyltransferase] S-acetyldihydrolipoyllysine

Modules complete in this genome
- C4-dicarboxylic acid cycle, NADP - malic enzyme type (M00172)
- CAM (Crassulacean acid metabolism), dark (M00168)
- Pyruvate oxidation, pyruvate => acetyl-CoA (M00307)
- CAM (Crassulacean acid metabolism), light (M00169)

Related pathways
- Glycolysis / Gluconeogenesis; Citrate cycle (TCA cycle); Fatty acid biosynthesis; Alanine, aspartate and glutamate metabolism; Glycine, serine and threonine metabolism; Valine, leucine and isoleucine biosynthesis; Lysine biosynthesis; Glyoxylate and dicarboxylate metabolism; Propanoate metabolism; Butanoate metabolism; Nicotinate and nicotinamide metabolism

References
- Nishizuka Y et al. [Cellular Functions and Metabolic Maps] (In Japanese) Tokyo Kagaku Dojin (1997)
